Threonine and Lysine Metabolism in Agarivorans albus MKT 106
Subsystem of EMBL GEMs Agarivorans albus MKT 106, a genome-scale metabolic model of Agarivorans albus MKT 106. It holds 14 reactions and 17 genes.
The model file names no subsystems; reactions are grouped by the subsystem or pathway that their identifiers have in BiGG, VMH, KEGG or MetaCyc, so a group may be only a fragment of its pathway.

1. Aspartate kinase, EC 2.7.2.4
   L-Aspartate + ATP ⇌ 4-Phospho-L-aspartate + ADP  (cytosol)
   Genes: WP_016399698.1 or WP_016400849.1 or WP_016402828.1

2. Aspartate-semialdehyde dehydrogenase, EC 1.2.1.11
   L-Aspartate 4-semialdehyde + NADP+ + Phosphate ⇌ 4-Phospho-L-aspartate + H+ + NADPH  (cytosol)
   Genes: WP_016403416.1 or WP_016403830.1

3. L-allo-threonine dehydrogenase, EC 1.1.1.381
   L-Allo-threonine + NADP+ ⇌ L-2-Amino-3-oxobutanoate + H+ + NADPH  (cytosol)
   Genes: WP_016402222.1 or WP_016402311.1

4. Homoserine dehydrogenase (NADPH), EC 1.1.1.3
   L-Homoserine + NADP+ ⇌ L-Aspartate 4-semialdehyde + H+ + NADPH  (cytosol)
   Genes: WP_016399698.1 or WP_016400849.1

5. Dihydrodipicolinate synthase
   L-Aspartate 4-semialdehyde + Pyruvate → 2,3-Dihydrodipicolinate + H+ + 2 H2O  (cytosol)
   Genes: WP_016402920.1

6. Dihydrodipicolinate reductase (NADPH), EC 1.3.1.26
   2,3-Dihydrodipicolinate + H+ + NADPH → NADP+ + 2,3,4,5-Tetrahydrodipicolinate  (cytosol)
   Genes: WP_016402390.1

7. Tetrahydrodipicolinate succinylase, EC 2.3.1.117
   H2O + Succinyl-CoA + 2,3,4,5-Tetrahydrodipicolinate → CoA + N-Succinyl-2-L-amino-6-oxoheptanedioate  (cytosol)
   Genes: WP_016401190.1 or WP_040306897.1

8. Succinyldiaminopimelate transaminase, EC 2.6.1.17
   2-Oxoglutarate + N-Succinyl-LL-2,6-diaminoheptanedioate ⇌ L-Glutamate + N-Succinyl-2-L-amino-6-oxoheptanedioate  (cytosol)
   Genes: WP_040307652.1

9. Homoserine kinase, EC 2.7.1.39
   ATP + L-Homoserine → ADP + H+ + O-Phospho-L-homoserine  (cytosol)
   Genes: WP_016400850.1

10. Threonine synthase, EC 4.2.3.1
   H2O + O-Phospho-L-homoserine → Phosphate + L-Threonine  (cytosol)
   Genes: WP_016400851.1

11. Succinyl-diaminopimelate desuccinylase, EC 3.5.1.18
   H2O + N-Succinyl-LL-2,6-diaminoheptanedioate → LL-2,6-Diaminoheptanedioate + Succinate  (cytosol)
   Genes: WP_016403641.1

12. Diaminopimelate epimerase, EC 5.1.1.7
   LL-2,6-Diaminoheptanedioate ⇌ Meso-2,6-Diaminoheptanedioate  (cytosol)
   Genes: WP_016400067.1

13. Diaminopimelate decarboxylase, EC 4.1.1.20
   Meso-2,6-Diaminoheptanedioate + H+ → CO2 + L-Lysine  (cytosol)
   Genes: WP_016400068.1

14. Lysine decarboxylase, EC 4.1.1.18
   H+ + L-Lysine → 1,5-Diaminopentane + CO2  (cytosol)